Organism: Leptospira biflexa serovar Patoc strain 'Patoc 1 (Paris)'. Proteins placed by automatic annotation (unreviewed entries).

Sub-pathway: D-glyceraldehyde 3-phosphate and glycerone phosphate from D-glucose
Step 3 of 4: 6-phosphofructokinase (EC 2.7.1.11); diphosphate--fructose-6-phosphate 1-phosphotransferase (EC 2.7.1.90). Genes: pfkA (LEPBI_II0179, B0SU28)
  beta-D-fructose 6-phosphate + ATP = beta-D-fructose 1,6-bisphosphate + ADP + H(+) [RHEA:16109]
  beta-D-fructose 6-phosphate + diphosphate = beta-D-fructose 1,6-bisphosphate + phosphate + H(+) [RHEA:13613]

Sub-pathway: pyruvate from D-glyceraldehyde 3-phosphate
Step 3 of 5: phosphoglycerate mutase (2,3-diphosphoglycerate-dependent) (EC 5.4.2.11); phosphoglycerate mutase (2,3-diphosphoglycerate-independent) (EC 5.4.2.12). Genes: gpmI (LEPBI_I0498, B0SJ66)
  (2R)-2-phosphoglycerate = (2R)-3-phosphoglycerate [RHEA:15901]
Step 5 of 5: pyruvate kinase (EC 2.7.1.40). Genes: pykF (LEPBI_I0764, B0SL88), pykF (LEPBI_II0273, B0SUC2)
  pyruvate + ATP = phosphoenolpyruvate + ADP + H(+) [RHEA:18157]

Pathway: glycolysis (carbohydrate degradation) in Leptospira biflexa serovar Patoc strain 'Patoc 1 (Paris)'.
